Organism: Pelecanoides urinatrix. Proteins placed by automatic annotation (unreviewed entries).

Member: small monomeric GTPase (EC 3.6.5.2). Genes: Rab40c (PELURI_R09550, A0A7L3C517), Rab40b (PELURI_R06159, A0A7L3C9F7)
  GTP + H2O = GDP + phosphate + H(+) [RHEA:19669]
Member: non-specific serine/threonine protein kinase (EC 2.7.11.1). Genes: Dcaf1 (PELURI_R00482, A0A7L3BR42)
  L-threonyl-[protein] + ATP = O-phospho-L-threonyl-[protein] + ADP + H(+) [RHEA:46608]
  L-seryl-[protein] + ATP = O-phospho-L-seryl-[protein] + ADP + H(+) [RHEA:17989]
Other members. Genes: Rnf182_0 (PELURI_R05574, A0A7L3BFX0), Fbxo5 (PELURI_R12801, A0A7L3BH07), Asb5 (PELURI_R14502, A0A7L3BH23), Spsb4 (PELURI_R07260, A0A7L3BIM7), Cbll1 (PELURI_R12765, A0A7L3BIP6), Anapc2 (PELURI_R00196, A0A7L3BIV6), Cul4b (PELURI_R06079, A0A7L3BJD3), Cish (PELURI_R08691, A0A7L3BK64), Klhl22 (PELURI_R04784, A0A7L3BKE5), Socs1_0 (PELURI_R05671, A0A7L3BLG8), Dtx2 (PELURI_R00917, A0A7L3BLP9), Fbxo43 (PELURI_R13097, A0A7L3BLX1), Asb16 (PELURI_R09850, A0A7L3BM49), Asb13 (PELURI_R01674, A0A7L3BMJ2), Sh3rf3 (PELURI_R14448, A0A7L3BMR3), Asb11 (PELURI_R09208, A0A7L3BND9), Ubac1 (PELURI_R12679, A0A7L3BP74), Rnf2 (PELURI_R00996, A0A7L3BPH1), Socs6 (PELURI_R14798, A0A7L3BPH9), Nedd4l (PELURI_R00357, A0A7L3BPS2), Asb9 (PELURI_R09202, A0A7L3BQ11), Asb2 (PELURI_R05739, A0A7L3BQ73), Cul4a (PELURI_R13697, A0A7L3BQB3), Rnf20 (PELURI_R11634, A0A7L3BRL5), Mib2 (PELURI_R09415, A0A7L3BS24), Wsb2 (PELURI_R05723, A0A7L3BS47), Klhl25 (PELURI_R13913, A0A7L3BS52), Mib1 (PELURI_R01132, A0A7L3BST0), Rnf182_1 (PELURI_R01751, A0A7L3BT50), Asb14 (PELURI_R09291, A0A7L3BTG4), Anapc16 (PELURI_R00343, A0A7L3BUE3), Rnf152 (PELURI_R07139, A0A7L3BVJ0), Socs3 (PELURI_R04684, A0A7L3BVT2), Asb6 (PELURI_R02767, A0A7L3BVT7), Dtx3l_0 (PELURI_R00104, A0A7L3BVT9), March4 (PELURI_R03544, A0A7L3BXA0), Spsb1 (PELURI_R04600, A0A7L3BY08), Neurl2 (PELURI_R03482, A0A7L3BZG5), Socs4 (PELURI_R10817, A0A7L3BZJ2), Tiparp (PELURI_R09262, A0A7L3BZV3), Ube4b (PELURI_R04598, A0A7L3C091), Mkrn1_0 (PELURI_R06719, A0A7L3C0D7), Siah2 (PELURI_R10614, A0A7L3C1E9), Asb10 (PELURI_R08510, A0A7L3C1V7), Klhl21 (PELURI_R13336, A0A7L3C2D0), Tulp4 (PELURI_R10225, A0A7L3C3W1), Asb7 (PELURI_R06483, A0A7L3C3Y3), Rnf146 (PELURI_R08415, A0A7L3C415), Dtx1 (PELURI_R02040, A0A7L3C420), Cbl (PELURI_R01284, A0A7L3C487), Spop (PELURI_R08071, A0A7L3C491), Ube4a (PELURI_R09825, A0A7L3C574), Klhl17 (PELURI_R11133, A0A7L3C5E9), Fbxo31 (PELURI_R02015, A0A7L3C650), Wsb1 (PELURI_R09009, A0A7L3C683), Rad18 (PELURI_R10329, A0A7L3C6E4), Fbxo45 (PELURI_R08992, A0A7L3C6U6), Rnf166 (PELURI_R00219, A0A7L3C6V7), Asb1 (PELURI_R06936, A0A7L3C714), Asb3 (PELURI_R05541, A0A7L3C7F3), Siah3 (PELURI_R09984, A0A7L3C8E9), Rbck1 (PELURI_R02783, A0A7L3C8N5), Cul2 (PELURI_R05447, A0A7L3CAJ9), Ltn1_0 (PELURI_R06427, A0A7L3CB35), Klhl36 (PELURI_R08325, A0A7L3CB44), Znrf3 (PELURI_R05670, A0A7L3CB97), Ltn1_1 (PELURI_R06428, A0A7L3CBB6), Hecw1_1 (PELURI_R05968, A0A7L3CBD8), Sh3rf1 (PELURI_R08576, A0A7L3CBF2), Rnf114 (PELURI_R08444, A0A7L3CC22), Dcaf13 (PELURI_R14380, A0A7L3CCC5), Smurf1 (PELURI_R04575, A0A7L3CCE1), Asb18 (PELURI_R11567, A0A7L3CCZ9), Fbxo25 (PELURI_R08642, A0A7L3CDE5), Socs7 (PELURI_R05469, A0A7L3CDQ3), Klhl3 (PELURI_R13152, A0A7L3CE26), Asb4 (PELURI_R08931, A0A7L3CE96), Cul1 (PELURI_R07317, A0A7L3CET7), Rnf185 (PELURI_R09103, A0A7L3CEY3), Socs5 (PELURI_R00789, A0A7L3CFN2), Ifi35_1 (PELURI_R15595, A0A7L3CFY0), Fbxo32 (PELURI_R03561, A0A7L3CG59), Hectd1 (PELURI_R12744, A0A7L3CG81), Dtx3l_1 (PELURI_R03025, A0A7L3CGB7), Rnf182_2 (PELURI_R05270, A0A7L3CGJ5), Siah1 (PELURI_R14794, A0A7L3CGU6), Traf6 (PELURI_R10331, A0A7L3CH86), Nedd4 (PELURI_R13114, A0A7L3CHS4), Uba6 (PELURI_R14919, A0A7L3CIN4), Klhl15 (PELURI_R13109, A0A7L3CJH6), Asb15 (PELURI_R06500, A0A7L3CK41), Rnf43 (PELURI_R00140, A0A7L3CKT8), Cblb (PELURI_R05668, A0A7L3CKV0), Prpf19 (PELURI_R15048, A0A7L3CLL1), Mylip (PELURI_R02668, A0A7L3CLR6), Rnf138 (PELURI_R01155, A0A7L3CLV3), Ddb1 (PELURI_R01908, A0A7L3CMS7), Kctd21 (PELURI_R09868, A0A7L3CNB9), Dtx4 (PELURI_R08508, A0A7L3CP15)

Pathway: protein ubiquitination (protein modification) in Pelecanoides urinatrix.
